L-methionine biosynthesis via de novo pathway in Propionimicrobium lymphophilum ACS-093-V-SCH5

Class: Amino-acid biosynthesis. Proteins placed by automatic annotation (unreviewed entries).

Sub-pathway: L-homoserine from L-aspartate
Step 1 of 3: aspartate kinase (EC 2.7.2.4). Genes: HMPREF9306_01959 (S2WXA0)
  L-aspartate + ATP = 4-phospho-L-aspartate + ADP [RHEA:23776]
Step 2 of 3: aspartate-semialdehyde dehydrogenase (EC 1.2.1.11). Genes: asd (HMPREF9306_01895, S2VZN6)
  L-aspartate 4-semialdehyde + phosphate + NADP(+) = 4-phospho-L-aspartate + NADPH + H(+) [RHEA:24284]
Step 3 of 3: homoserine dehydrogenase (EC 1.1.1.3). Genes: HMPREF9306_01405 (S2W0T0)
  L-homoserine + NAD(+) = L-aspartate 4-semialdehyde + NADH + H(+) [RHEA:15757]
  L-homoserine + NADP(+) = L-aspartate 4-semialdehyde + NADPH + H(+) [RHEA:15761]

Sub-pathway: L-methionine from L-homocysteine (MetH route)
Step 1 of 1: methionine synthase (EC 2.1.1.13). Genes: HMPREF9306_01153 (S2W132)
  (6S)-5-methyl-5,6,7,8-tetrahydrofolate + L-homocysteine = (6S)-5,6,7,8-tetrahydrofolate + L-methionine [RHEA:11172]

Sub-pathway: O-succinyl-L-homoserine from L-homoserine
Step 1 of 1: homoserine O-succinyltransferase (EC 2.3.1.46). Genes: metXS (HMPREF9306_01309, S2W2P5)
  L-homoserine + succinyl-CoA = O-succinyl-L-homoserine + CoA [RHEA:22008]
